Organism: Candidatus Methylomirabilis lanthanidiphila. Proteins placed by automatic annotation (unreviewed entries).

Sub-pathway: prephenate from chorismate
Step 1 of 1: chorismate mutase (EC 5.4.99.5); prephenate dehydratase (EC 4.2.1.51). Genes: MELA_00226 (A0A564ZH47)
  chorismate = prephenate [RHEA:13897]
  prephenate + H(+) = 3-phenylpyruvate + CO2 + H2O [RHEA:21648]

Pathway: prephenate biosynthesis (metabolic intermediate biosynthesis) in Candidatus Methylomirabilis lanthanidiphila.
